Pathway: Riboflavin metabolism - Methylobacterium tardum
KEGG pathway mtad00740
Organism: Methylobacterium tardum (Prokaryotes > Bacteria > Alphaproteobacteria > Methylobacterium)
The steps and any description are KEGG's general ones. This genome's genes are matched to them by orthology.
Class: Metabolism > Metabolism of cofactors and vitamins

Reactions
  GTP => 2,5-Diamino-6-(5-phospho-D-ribosylamino)pyrimidin-4(3H)-one. GTP + 4 H2O <=> Formate + 2,5-Diamino-6-(5-phospho-D-ribosylamino)pyrimidin-4(3H)-one + 2 Orthophosphate (R00425, EC 3.5.4.25). Catalysed by 3,4-dihydroxy 2-butanone 4-phosphate synthase / GTP cyclohydrolase II: ribB (M6G65_16340).
  2,5-Diamino-6-(5-phospho-D-ribosylamino)pyrimidin-4(3H)-one => 5-Amino-6-(5'-phosphoribosylamino)uracil. 2,5-Diamino-6-(5-phospho-D-ribosylamino)pyrimidin-4(3H)-one + H2O <=> 5-Amino-6-(5'-phosphoribosylamino)uracil + Ammonia (R03459, EC 3.5.4.26). Catalysed by diaminohydroxyphosphoribosylaminopyrimidine deaminase / 5-amino-6-(5-phosphoribosylamino)uracil reductase: ribD (M6G65_28265).
  5-Amino-6-(5'-phosphoribosylamino)uracil => 5-Amino-6-(5'-phospho-D-ribitylamino)uracil. 5-Amino-6-(5'-phospho-D-ribitylamino)uracil + NADP+ <=> 5-Amino-6-(5'-phosphoribosylamino)uracil + NADPH + H+ (R03458, EC 1.1.1.193). Catalysed by diaminohydroxyphosphoribosylaminopyrimidine deaminase / 5-amino-6-(5-phosphoribosylamino)uracil reductase: ribD.
  D-Ribulose 5-phosphate => L-3,4-Dihydroxybutan-2-one 4-phosphate. D-Ribulose 5-phosphate <=> L-3,4-Dihydroxybutan-2-one 4-phosphate + Formate (R07281, EC 4.1.99.12). Catalysed by 3,4-dihydroxy 2-butanone 4-phosphate synthase / GTP cyclohydrolase II: ribB.
  5-Amino-6-(1-D-ribitylamino)uracil + L-3,4-Dihydroxybutan-2-one 4-phosphate => 6,7-Dimethyl-8-(D-ribityl)lumazine. 5-Amino-6-(1-D-ribitylamino)uracil + L-3,4-Dihydroxybutan-2-one 4-phosphate <=> 6,7-Dimethyl-8-(D-ribityl)lumazine + 2 H2O + Orthophosphate (R04457, EC 2.5.1.78). Catalysed by 6,7-dimethyl-8-ribityllumazine synthase: ribH (M6G65_28160).
  Riboflavin => FMN. ATP + Riboflavin <=> ADP + FMN (R00549, EC 2.7.1.26). Catalysed by riboflavin kinase / FMN adenylyltransferase: M6G65_12400.
  FMN => FAD. ATP + FMN <=> Diphosphate + FAD (R00161, EC 2.7.7.2). Catalysed by riboflavin kinase / FMN adenylyltransferase: M6G65_12400.
  FMN => Riboflavin. FMN + H2O <=> Riboflavin + Orthophosphate (R00548, EC 3.1.3.2). Catalysed by acid phosphatase (class A): M6G65_17830, M6G65_25470.
  Reduced FMN => Dimethylbenzimidazole. Reduced FMN + Oxygen <=> Dimethylbenzimidazole + D-Erythrose 4-phosphate + H2O (R09083, EC 1.13.11.79). Catalysed by 5,6-dimethylbenzimidazole synthase: bluB (M6G65_04095).
  FMN => Reduced FMN. Reduced FMN + NADP+ <=> FMN + NADPH + H+ (R05706, EC 1.5.1.38). Catalysed by FMN reductase: M6G65_03025, msuE (M6G65_09075).

Compounds on the reference map, across all species
FAD; GTP; FMN; D-Ribulose 5-phosphate; Dimethylallyl diphosphate; Riboflavin; Ribitol; Reduced riboflavin; 5-Amino-6-(5'-phosphoribosylamino)uracil; 2,5-Diamino-6-(5-phospho-D-ribosylamino)pyrimidin-4(3H)-one; FADH2; Prenol; Lumichrome; Reduced FMN; Dimethylbenzimidazole; 6,7-Dimethyl-8-(D-ribityl)lumazine; 5-Amino-6-(5'-phospho-D-ribitylamino)uracil; 5-Amino-6-(1-D-ribitylamino)uracil; 7-Hydroxy-6-methyl-8-ribityllumazine; L-3,4-Dihydroxybutan-2-one 4-phosphate; 2-Amino-5-formylamino-6-(5-phospho-D-ribosylamino)pyrimidin-4(3H)-one; 2,5-Diamino-6-(5-phospho-D-ribitylamino)pyrimidin-4(3H)-one; Dimethylallyl phosphate; Prenylated FMNH2

Related pathways
  Pentose phosphate pathway; Pentose and glucuronate interconversions; Purine metabolism; Porphyrin metabolism; Terpenoid backbone biosynthesis
